Organism: Hafnia alvei FB1. Proteins placed by automatic annotation (unreviewed entries).

Sub-pathway: UDP-4-deoxy-4-formamido-beta-L-arabinose from UDP-alpha-D-glucuronate
Step 1 of 3: UDP-glucuronic acid oxidase (UDP-4-keto-hexauronic acid decarboxylating) (EC 1.1.1.305); UDP-4-amino-4-deoxy-L-arabinose formyltransferase (EC 2.1.2.13). Genes: arnA (AT03_10625, A0A097R235)
  UDP-alpha-D-glucuronate + NAD(+) = UDP-beta-L-threo-pentopyranos-4-ulose + CO2 + NADH [RHEA:24702]
  UDP-4-amino-4-deoxy-beta-L-arabinose + (6R)-10-formyltetrahydrofolate = UDP-4-deoxy-4-formamido-beta-L-arabinose + (6S)-5,6,7,8-tetrahydrofolate + H(+) [RHEA:24706]
Step 2 of 3: UDP-4-amino-4-deoxy-L-arabinose aminotransferase (EC 2.6.1.87). Genes: arnB (AT03_10615, A0A097R241)
  UDP-4-amino-4-deoxy-beta-L-arabinose + 2-oxoglutarate = UDP-beta-L-threo-pentopyranos-4-ulose + L-glutamate [RHEA:24710]

Pathway: UDP-4-deoxy-4-formamido-beta-L-arabinose biosynthesis (nucleotide-sugar biosynthesis) in Hafnia alvei FB1.
